Peptidoglycan biosynthesis in Stappia albiluteola

Class: Cell wall biogenesis. Proteins placed by automatic annotation (unreviewed entries).

Member: D-alanine--D-alanine ligase (EC 6.3.2.4). Genes: ddl (H2509_11780, A0A839AFU2)
  2 D-alanine + ATP = D-alanyl-D-alanine + ADP + phosphate + H(+) [RHEA:11224]
Member: UDP-N-acetylmuramate dehydrogenase (EC 1.3.1.98). Genes: murB (H2509_11785, A0A839AF99)
  UDP-N-acetyl-alpha-D-muramate + NADP(+) = UDP-N-acetyl-3-O-(1-carboxyvinyl)-alpha-D-glucosamine + NADPH + H(+) [RHEA:12248]
Member: glutamate racemase (EC 5.1.1.3). Genes: murI (H2509_11260, A0A839AFP1)
  L-glutamate = D-glutamate [RHEA:12813]
Member: UDP-N-acetylmuramoyl-L-alanine--D-glutamate ligase (EC 6.3.2.9). Genes: murD (H2509_11805, A0A839AGZ9)
  UDP-N-acetyl-alpha-D-muramoyl-L-alanine + D-glutamate + ATP = UDP-N-acetyl-alpha-D-muramoyl-L-alanyl-D-glutamate + ADP + phosphate + H(+) [RHEA:16429]
Member: UDP-N-acetylglucosamine 1-carboxyvinyltransferase (EC 2.5.1.7). Genes: murA (H2509_13890, A0A839AGJ8)
  phosphoenolpyruvate + UDP-N-acetyl-alpha-D-glucosamine = UDP-N-acetyl-3-O-(1-carboxyvinyl)-alpha-D-glucosamine + phosphate [RHEA:18681]
Member: UDP-N-acetylmuramate--L-alanine ligase (EC 6.3.2.8). Genes: murC (H2509_11790, A0A839AFD0)
  UDP-N-acetyl-alpha-D-muramate + L-alanine + ATP = UDP-N-acetyl-alpha-D-muramoyl-L-alanine + ADP + phosphate + H(+) [RHEA:23372]
Member: peptidoglycan glycosyltransferase (EC 2.4.99.28). Genes: H2509_04985 (A0A839ACU0), H2509_16770 (A0A839AFY9), H2509_18075 (A0A839AGQ2), pbpC (H2509_13145, A0A839AHT0), mtgA (H2509_16130, A0A839AJJ1)
  [GlcNAc-(1->4)-Mur2Ac(oyl-L-Ala-gamma-D-Glu-L-Lys-D-Ala-D-Ala)](n)-di-trans,octa-cis-undecaprenyl diphosphate + beta-D-GlcNAc-(1->4)-Mur2Ac(oyl-L-Ala-gamma-D-Glu-L-Lys-D-Ala-D-Ala)-di-trans,octa-cis-undecaprenyl diphosphate = [GlcNAc-(1->4)-Mur2Ac(oyl-L-Ala-gamma-D-Glu-L-Lys-D-Ala-D-Ala)](n+1)-di-trans,octa-cis-undecaprenyl diphosphate + di-trans,octa-cis-undecaprenyl diphosphate + H(+) [RHEA:23708]
Member: UDP-N-acetylmuramoyl-tripeptide--D-alanyl-D-alanine ligase (EC 6.3.2.10). Genes: murF (H2509_11815, A0A839AE28)
  D-alanyl-D-alanine + UDP-N-acetyl-alpha-D-muramoyl-L-alanyl-gamma-D-glutamyl-meso-2,6-diaminopimelate + ATP = UDP-N-acetyl-alpha-D-muramoyl-L-alanyl-gamma-D-glutamyl-meso-2,6-diaminopimeloyl-D-alanyl-D-alanine + ADP + phosphate + H(+) [RHEA:28374]
Member: phospho-N-acetylmuramoyl-pentapeptide-transferase (EC 2.7.8.13). Genes: mraY (H2509_11810, A0A839ADF9)
  UDP-N-acetyl-alpha-D-muramoyl-L-alanyl-gamma-D-glutamyl-meso-2,6-diaminopimeloyl-D-alanyl-D-alanine + di-trans,octa-cis-undecaprenyl phosphate = di-trans,octa-cis-undecaprenyl diphospho-N-acetyl-alpha-D-muramoyl-L-alanyl-D-glutamyl-meso-2,6-diaminopimeloyl-D-alanyl-D-alanine + UMP [RHEA:28386]
Member: undecaprenyldiphospho-muramoylpentapeptide beta-N-acetylglucosaminyltransferase (EC 2.4.1.227). Genes: murG (H2509_11795, A0A839AGB6)
  di-trans,octa-cis-undecaprenyl diphospho-N-acetyl-alpha-D-muramoyl-L-alanyl-D-glutamyl-meso-2,6-diaminopimeloyl-D-alanyl-D-alanine + UDP-N-acetyl-alpha-D-glucosamine = di-trans,octa-cis-undecaprenyl diphospho-[N-acetyl-alpha-D-glucosaminyl-(1->4)]-N-acetyl-alpha-D-muramoyl-L-alanyl-D-glutamyl-meso-2,6-diaminopimeloyl-D-alanyl-D-alanine + UDP + H(+) [RHEA:31227]
Other members. Genes: H2509_01635 (A0A839AA57), H2509_06425 (A0A839ABG2), H2509_07490 (A0A839ABJ4), H2509_07005 (A0A839ACL2), H2509_10900 (A0A839ADL5), H2509_07170 (A0A839AE92), H2509_11025 (A0A839AEU4), H2509_15120 (A0A839AF45), H2509_16050 (A0A839AG00), murJ (H2509_16870, A0A839AG08), H2509_16445 (A0A839AGC7), H2509_13715 (A0A839AH02), H2509_17780 (A0A839AH15), H2509_19065 (A0A839AJB3), H2509_19235 (A0A839ALE5)
